A KEGG organism pathway
Organism: Methylobacterium tardum (Prokaryotes > Bacteria > Alphaproteobacteria > Methylobacterium)
The steps and any description are KEGG's general ones. This genome's genes are matched to them by orthology.

Genes
* M6G65_25205: amino acid racemase [K01779; EC 5.1.1.13]

Compounds on the reference map, across all species
L-Serine; Viomycin; Bleomycin B2; Microcystin LR; Gramicidin S; Pristinamycin IA; Mycosubtilin; Tyrocidine; Fengycin; Surfactin; Lichenysin D; Iturin A; Bacillomycin D; Syringomycin; Bacitracin A; Aminomalonyl-[acp]; Colibactin

Name of this pathway: Nonribosomal peptide structures - Methylobacterium tardum
KEGG pathway mtad01054
Class: Metabolism > Metabolism of terpenoids and polyketides
